A KEGG organism pathway
Organism: Gloeothece citriformis (Prokaryotes > Bacteria > Cyanobacteriota > Gloeothece)
The steps and any description are KEGG's general ones. This genome's genes are matched to them by orthology.

[Reactions]
  L-Selenocysteine => L-Alanine + Hydrogen selenide. L-Selenocysteine + Reduced acceptor <=> Hydrogen selenide + L-Alanine + Acceptor (R03599, EC 4.4.1.16). Catalysed by cysteine desulfurase / selenocysteine lyase: PCC7424_4732.
  Selenate => Adenylyl selenate. ATP + Selenate <=> Diphosphate + Adenylyl selenate (R04929, EC 2.7.7.4). Catalysed by sulfate adenylyltransferase: PCC7424_0758.
  Selenohomocysteine => L-Selenomethionine. Selenohomocysteine + 5-Methyltetrahydropteroyltri-L-glutamate <=> L-Selenomethionine + Tetrahydropteroyltri-L-glutamate (R09365, EC 2.1.1.13). Catalysed by 5-methyltetrahydrofolate--homocysteine methyltransferase: PCC7424_3230.
  L-Selenomethionine => Selenomethionyl-tRNA(Met). ATP + L-Selenomethionine + tRNA(Met) <=> AMP + Diphosphate + Selenomethionyl-tRNA(Met) (R04773, EC 6.1.1.10). Catalysed by methionyl-tRNA synthetase: PCC7424_0095.
  Selenite => Hydrogen selenide. Hydrogen selenide + 3 NADP+ + 3 H2O <=> Selenite + 3 NADPH + 5 H+ (R03596, EC 1.8.1.9). Catalysed by thioredoxin reductase (NADPH): PCC7424_3812.
  Methylselenic acid => Methaneselenol. 2 NADPH + 2 H+ + Methylselenic acid <=> 2 NADP+ + 2 H2O + Methaneselenol (R09372, EC 1.8.1.9). Catalysed by thioredoxin reductase (NADPH): PCC7424_3812.

This pathway is Selenocompound metabolism - Gloeothece citriformis.
KEGG pathway cyc00450
Class: Metabolism > Metabolism of other amino acids
